EMBL GEMs Thalassotalea crassostreae LPB0090: Inorganic Ion Transport and Metabolism
Organism: Thalassotalea crassostreae LPB0090
36 reactions and 18 genes.
The model file names no subsystems; reactions are grouped by the subsystem or pathway that their identifiers have in BiGG, VMH, KEGG or MetaCyc, so a group may be only a fragment of its pathway.

reaction | equation | compartment | EC | gene rule | PMID
Arsenate reductase | Arsenate + 2 Reduced glutathione → Arsenite + Oxidized glutathione + H2O | cytosol | 1.20.4.1 | WP_068545496.1 | -
Calcium / sodium antiporter (1:1) | Calcium [cytosol] + Sodium [periplasm] ⇌ Sodium [cytosol] + Calcium [periplasm] | several | - | WP_068544931.1 | -
Chloride transport out via proton antiport (2:1) (periplasm) | H+ [cytosol] + 2 Chloride [periplasm] → 2 Chloride [cytosol] + H+ [periplasm] | several | - | WP_068544983.1 | -
Cobalt (Co+2) transport out via proton antiport (periplasm) | Co2+ [cytosol] + H+ [periplasm] → H+ [cytosol] + Co2+ [periplasm] | several | - | WP_082897009.1 | -
Copper transport in via permease (no H+) | Cu2+ [periplasm] → Cu2+ [cytosol] | several | - | - | -
Cyanide sulfurtransferase (periplasmic) | Hydrogen cyanide + Thiosulfate → H+ + Sulfite + Thiocyanate | periplasm | 2.8.1.1 | WP_068545840.1 | -
Iron (III) transport via ABC system (periplasm to cytoplasm) | ATP [cytosol] + H2O [cytosol] + Fe3+ [periplasm] → ADP [cytosol] + Fe3+ [cytosol] + H+ [cytosol] + Phosphate [cytosol] | several | 3.6.3.30 | - | -
Fe-enterobactin transport via ABC system (periplasm) | ATP [cytosol] + H2O [cytosol] + Fe-enterobactin [periplasm] → ADP [cytosol] + Fe-enterobactin [cytosol] + H+ [cytosol] + Phosphate [cytosol] | several | 3.6.3.34 | - | -
Fe-enterobactin reduction (Fe(III)-unloading) | 2 Fe-enterobactin + Reduced riboflavin → 2 Enterochelin + 2 Fe2+ + 2 H+ + Riboflavin | cytosol | - | - | -
Iron (Fe+2) transport out via proton antiport (periplasm) | Fe2+ [cytosol] + H+ [periplasm] → H+ [cytosol] + Fe2+ [periplasm] | several | - | WP_082897009.1 | -
Iron (II) transport via ABC system (periplasm) | ATP [cytosol] + H2O [cytosol] + Fe2+ [periplasm] → ADP [cytosol] + Fe2+ [cytosol] + H+ [cytosol] + Phosphate [cytosol] | several | - | WP_068547802.1 | -
Enterochelin transport (secretion periplasm) | Enterochelin [periplasm] + H+ [periplasm] → H+ [cytosol] + Enterochelin [extracellular space] | several | - | WP_068545880.1 | -
Mercury (Hg+2) transport out via proton antiport (periplasm) | Hg2+ [cytosol] + H+ [periplasm] → H+ [cytosol] + Hg2+ [periplasm] | several | - | WP_082897009.1 | -
Magnesium (Mg+2) ABC transporter (ubtake, periplasm) | ATP [cytosol] + H2O [cytosol] + Magnesium [periplasm] → ADP [cytosol] + H+ [cytosol] + Magnesium [cytosol] + Phosphate [cytosol] | several | 3.6.3.2 | WP_068544940.1 | -
Molybdate transport via ABC system (periplasm) | ATP [cytosol] + H2O [cytosol] + Molybdate [periplasm] → ADP [cytosol] + H+ [cytosol] + Molybdate [cytosol] + Phosphate [cytosol] | several | 3.6.3.29 | - | -
Sodium proton antiporter (H:NA is 1.5) (periplasm) | 2 Sodium [cytosol] + 3 H+ [periplasm] → 3 H+ [cytosol] + 2 Sodium [periplasm] | several | - | WP_068545272.1 | -
Sodium proton antiporter (H:NA is 2) (periplasm) | Sodium [cytosol] + 2 H+ [periplasm] → 2 H+ [cytosol] + Sodium [periplasm] | several | - | WP_068547664.1 | -
Sodium transport out via proton antiport (cytoplasm to periplasm) | Sodium [cytosol] + H+ [periplasm] → H+ [cytosol] + Sodium [periplasm] | several | - | WP_068546330.1 or WP_068547867.1 | -
Ammonia reversible transport (periplasm) | Ammonium [periplasm] ⇌ Ammonium [cytosol] | several | - | WP_068547657.1 (can also be spontaneous) | -
Nickle (Ni+2) transport out via proton antiport (periplasm) | Nickel [cytosol] + H+ [periplasm] → H+ [cytosol] + Nickel [periplasm] | several | - | WP_082897009.1 | -
NO transport (diffusion) | Nitric oxide [periplasm] ⇌ Nitric oxide [cytosol] | several | - | none (spontaneous) | -
O2 transport via diffusion (periplasm) | O2 [periplasm] ⇌ O2 [cytosol] | several | - | none (spontaneous) | -
Salmochelin s4 fe3 hydrolase | H2O + Salmochelin-S4-Fe-III → Salmochelin-S2-Fe-III | periplasm | - | - | -
Salmochelin s2 Fe III transport via ABC system periplasm | ATP [cytosol] + H2O [cytosol] + Salmochelin-S2-Fe-III [periplasm] → ADP [cytosol] + H+ [cytosol] + Phosphate [cytosol] + Salmochelin-S2-Fe-III [cytosol] | several | - | - | -
Salmochelin s2 Fe III reduction and offloading | Reduced riboflavin + 2 Salmochelin-S2-Fe-III → 2 Fe2+ + 2 H+ + Riboflavin + 2 Salmochelin-S2 | cytosol | - | - | -
Salmochelin s2 hydrolase | H2O + Salmochelin-S2 → Salmochelin-S1 + Salmochelin-SX | cytosol | - | - | -
Salmochelin s1 hydrolase | H2O + Salmochelin-S1 → 2,3-dihydroxybenzoylserine + Salmochelin-SX | cytosol | - | - | -
Sulfate transport in via proton symport (periplasm to cytoplasm) | H+ [periplasm] + Sulfate [periplasm] → H+ [cytosol] + Sulfate [cytosol] | several | - | - | -
Cadmium (Cd+2) transport out via proton antiport (periplasm) | Cadmium [cytosol] + H+ [periplasm] → H+ [cytosol] + Cadmium [periplasm] | several | - | WP_082897009.1 | -
Cadmium (+2) transport in via permease (no H+) | Cadmium [periplasm] → Cadmium [cytosol] | several | - | - | -
Potassium transport in via proton symport (periplasm) | H+ [periplasm] + Potassium [periplasm] → H+ [cytosol] + Potassium [cytosol] | several | - | WP_068547028.1 or (WP_068546787.1 and WP_068547028.1) or (WP_068547028.1 and WP_068547029.1) or (WP_068546787.1 and WP_068547028.1 and WP_068547029.1) | -
Potassium transport out via proton antiport (periplasm) | Potassium [cytosol] + H+ [periplasm] → H+ [cytosol] + Potassium [periplasm] | several | - | WP_068546278.1 or WP_068546330.1 or WP_068546870.1 or WP_068547867.1 | -
Manganese (Mn+2) transport out via proton antiport (periplasm) | Mn2+ [cytosol] + H+ [periplasm] → H+ [cytosol] + Mn2+ [periplasm] | several | - | WP_082897009.1 | -
Manganese transport in via permease (no H+) | Mn2+ [periplasm] → Mn2+ [cytosol] | several | - | - | -
Zinc (Zn+2) transport out via proton antiport (periplasm) | Zinc [cytosol] + H+ [periplasm] → H+ [cytosol] + Zinc [periplasm] | several | - | WP_082897009.1 | -
Zinc (Zn+2) transport via ABC system (periplasm) | ATP [cytosol] + H2O [cytosol] + Zinc [periplasm] → ADP [cytosol] + H+ [cytosol] + Phosphate [cytosol] + Zinc [cytosol] | several | 3.6.3.5 | - | -